1,6-anhydro-N-acetylmuramate degradation in Spongiibacter nanhainus

Class: Amino-sugar metabolism. Proteins placed by automatic annotation (unreviewed entries).

Member: anhydro-N-acetylmuramic acid kinase (EC 2.7.1.170). Genes: anmK (I6N98_02660, A0A7T4R1L5)
  1,6-anhydro-N-acetyl-beta-muramate + ATP + H2O = N-acetyl-D-muramate 6-phosphate + ADP + H(+) [RHEA:24952]
